Vasopressin-regulated water reabsorption - Mastomys coucha (southern multimammate mouse)
KEGG pathway mcoc04962
Organism: Mastomys coucha (southern multimammate mouse) (Eukaryotes > Animals > Mammals > Rodents)
The steps and any description are KEGG's general ones. This genome's genes are matched to them by orthology.
Class: Organismal Systems > Excretory system

Interactions and regulation (reference wiring, genes placed by orthology):
Vamp2 binds Stx4.
Avp activates Avpr2.
Avpr2 activates 116091495 [GNAS]/116091496 [GNAS].
116091495 [GNAS]/116091496 [GNAS] activates Adcy6/Adcy3/Adcy9.
Adcy6/Adcy3/Adcy9 activates 3',5'-Cyclic AMP.
3',5'-Cyclic AMP activates Prkaca/Prkacb.
Prkaca/Prkacb activates Arhgdig/Arhgdia/Arhgdib and Creb1 group (Creb1, Creb3l3, Creb3l1, Creb3l4, Creb3, Creb3l2, Creb5).
Prkaca/Prkacb activates Aqp2 by phosphorylation.
Creb1 group induces expression of Aqp2.

Genes:
Avpr2 (116073322): vasopressin V2 receptor [K04228]
Prkaca (116069698): cAMP-dependent protein kinase catalytic subunit alpha isoform X1 [K04345; EC 2.7.11.11]
Prkacb (116093928): cAMP-dependent protein kinase catalytic subunit beta isoform X1 [K04345; EC 2.7.11.11]
116091495: guanine nucleotide-binding protein G(s) subunit alpha isoforms short isoform X1 [K04632]
116091496: neuroendocrine secretory protein 55 [K04632]
Dctn1 (116099941): dynactin subunit 1 [K04648]
Avp (116092361): vasopressin-neurophysin 2-copeptin [K05242]
Creb1 (116088513): cyclic AMP-responsive element-binding protein 1 isoform X1 [K05870]
Nsf (116079012): vesicle-fusing ATPase [K06027; EC 3.6.4.6]
Rab5a (116074344): ras-related protein Rab-5A [K07887]
Rab5b (116076052): ras-related protein Rab-5B [K07888]
Rab5c (116078733): ras-related protein Rab-5C [K07889]
116102056: LOW QUALITY PROTEIN: ras-related protein Rab-5C-like [K07889]
Rab11a (116073878): ras-related protein Rab-11A isoform X1 [K07904]
Rab11b (116076306): ras-related protein Rab-11B [K07905]
Adcy3 (116079663): adenylate cyclase type 3 isoform X1 [K08043; EC 4.6.1.1]
Adcy6 (116079067): adenylate cyclase type 6 [K08046; EC 4.6.1.1]
Adcy9 (116084214): adenylate cyclase type 9 isoform X1 [K08049; EC 4.6.1.1]
Creb5 (116098936): cyclic AMP-responsive element-binding protein 5 isoform X1 [K09047]
Creb3l3 (116076210): cyclic AMP-responsive element-binding protein 3-like protein 3 [K09048]
Creb3l1 (116090490): cyclic AMP-responsive element-binding protein 3-like protein 1 [K09048]
Creb3l4 (116093212): cyclic AMP-responsive element-binding protein 3-like protein 4 isoform X1 [K09048]
Creb3 (116095903): cyclic AMP-responsive element-binding protein 3 [K09048]
Creb3l2 (116098735): cyclic AMP-responsive element-binding protein 3-like protein 2 isoform X1 [K09048]
Aqp2 (116082104): aquaporin-2 [K09865]
Aqp4 (116086868): aquaporin-4 [K09866]
Aqp3 (116095285): aquaporin-3 [K09876]
Dync1h1 (116080811): cytoplasmic dynein 1 heavy chain 1 [K10413]
Dync2h1 (116073054): cytoplasmic dynein 2 heavy chain 1 isoform X1 [K10414]
Dync1i2 (116090294): cytoplasmic dynein 1 intermediate chain 2 isoform X1 [K10415]
Dync1i1 (116098555): cytoplasmic dynein 1 intermediate chain 1 isoform X1 [K10415]
Dync1li2 (116070010): cytoplasmic dynein 1 light intermediate chain 2 isoform X1 [K10416]
Dync1li1 (116072330): cytoplasmic dynein 1 light intermediate chain 1 [K10416]
Dync2li1 (116080822): cytoplasmic dynein 2 light intermediate chain 1 [K10417]
Dynll1 (116068249): dynein light chain 1, cytoplasmic [K10418]
116083461: dynein light chain 1, cytoplasmic-like [K10418]
116084809: dynein light chain 1, cytoplasmic-like [K10418]
Dctn2 (116076416): dynactin subunit 2 isoform X1 [K10424]
Dctn4 (116087210): dynactin subunit 4 isoform X1 [K10426]
Dctn5 (116102915): dynactin subunit 5 [K10427]
Dctn6 (116069135): dynactin subunit 6 [K10428]
Arhgdig (116076688): rho GDP-dissociation inhibitor 3 isoform X1 [K12462]
Arhgdia (116078039): rho GDP-dissociation inhibitor 1 [K12462]
Arhgdib (116099729): rho GDP-dissociation inhibitor 2 isoform X1 [K12462]
Stx4 (116103037): syntaxin-4 isoform X1 [K13502]
Vamp2 (116078318): vesicle-associated membrane protein 2 [K13504]
